# RNA biosynthesis > transcriptional regulation > GRF-GIF transcription factor complex

Organism: Oryza alta
Source: MapMan bin assignment (PLAZA 5.0)

RNA biosynthesis > transcriptional regulation > GRF-GIF transcription factor complex > component GRF (24):
GWHGAZTO012370, GWHGAZTO015052, GWHGAZTO018112, GWHGAZTO020090, GWHGAZTO020288, GWHGAZTO021064, GWHGAZTO025959, GWHGAZTO026506, GWHGAZTO031019, GWHGAZTO031260, GWHGAZTO036668, GWHGAZTO037419, GWHGAZTO043745, GWHGAZTO066880, GWHGAZTO071746, GWHGAZTO071925, GWHGAZTO072694, GWHGAZTO075902, GWHGAZTO076398, GWHGAZTO080961, GWHGAZTO080962, GWHGAZTO085569, GWHGAZTO086272, GWHGAZTO091263

RNA biosynthesis > transcriptional regulation > GRF-GIF transcription factor complex > cofactor component GIF (6):
- GWHGAZTO012726
- GWHGAZTO015140
- GWHGAZTO026548
- GWHGAZTO064759
- GWHGAZTO066979
- GWHGAZTO076434

Identifier: 15.5.50
Parent bin: RNA biosynthesis > transcriptional regulation
Child terms with annotated genes: RNA biosynthesis > transcriptional regulation > GRF-GIF transcription factor complex > component GRF (24); RNA biosynthesis > transcriptional regulation > GRF-GIF transcription factor complex > cofactor component GIF (6)
